One subsystem of AGORA2 Leuconostoc mesenteroides subsp mesenteroides ATCC 8293, a genome-scale metabolic model of Leuconostoc mesenteroides subsp mesenteroides ATCC 8293, version 2.01: 25 reactions and 23 genes.
Reactions are grouped by the subsystem they have in other AGORA2 strains.

1. 1-Pyrroline-4-hydroxy-2-carboxylate aminohydrolase (decyclizing), EC 3.5.4.22
   1-Pyrroline-4-hydroxy-2-carboxylate + H2O + H+ <-> 2,5-Dioxopentanoate + Ammonium  (cytoplasm)
   Genes: ribD

2. 5-deoxyadenosine nuclosidase
   5-Deoxyadenosine + H2O -> 5-deoxyribose + Adenine  (cytoplasm)

3. acetylglutamate kinase, EC 2.7.2.8
   N-acetyl-L-glutamate(2-) + ATP -> N-acetyl-L-gamma-glutamyl phosphate(3-) + ADP  (cytoplasm)
   Genes: 203120.7.90_19_1.peg

4. N-acetylornithine carbamoyltransferase, EC 2.1.3.9
   N(2)-acetyl-L-ornithine + Carbamoyl phosphate -> N-Acetyl-L-citrulline + phosphate  (cytoplasm)
   Genes: LEUM_RS05705 or LEUM_RS05705

5. acetylornithine transaminase, EC 2.6.1.11
   N(2)-acetyl-L-ornithine + 2-Oxoglutarate <-> 2-acetamido-5-oxopentanoate + L-glutamate  (cytoplasm)
   Genes: 203120.7.91_7.peg

6. glutamate 5-kinase, EC 2.7.2.11
   ATP + L-glutamate -> ADP + L-Glutamate 5-phosphate  (cytoplasm)
   Genes: 203120.7.300.peg

7. Adenosylmethionine Decarboxylase, EC 4.1.1.50
   S-Adenosyl-L-methionine + H+ -> S-Adenosylmethioninamine + CO2  (cytoplasm)

8. allophanate hydrolase, EC 3.5.1.54
   Allophanate + H2O + 3 H+ -> 2 CO2 + 2 Ammonium  (cytoplasm)
   Genes: pxpB or LEUM_RS04830 or (LEUM_RS04830 and pxpB)

9. amidase, EC 3.5.1.4
   4-Guanidinobutanamide + H2O -> 4-Guanidinobutanoate + Ammonium  (cytoplasm)
   Genes: LEUM_RS00090

10. amidase, EC 3.5.1.4
   H2O + 2-Phenylacetamide -> Ammonium + phenylacetate  (cytoplasm)
   Genes: LEUM_RS00090

11. amidase, EC 3.5.1.4
   Acetamide + H2O -> Acetate + Ammonium  (cytoplasm)
   Genes: LEUM_RS00090

12. amidase, EC 3.5.1.4
   Acrylamide + H2O -> acrylate + Ammonium  (cytoplasm)
   Genes: LEUM_RS00090

13. Arginine deiminase, EC 3.5.3.6
   L-arginine + H2O -> L-citrulline + Ammonium  (cytoplasm)
   Genes: LEUM_RS04000 or LEUM_RS04000

14. Creatinine iminohydrolase
   creatinine + H2O + H+ <-> N-Methylhydantoin + Ammonium  (cytoplasm)
   Genes: LEUM_RS04015

15. L-Erythro-4-Hydroxyglutamate:2-Oxoglutarate Aminotransferase, EC 2.6.1.1
   2-Oxoglutarate + erythro-4-hydroxy-L-glutamate(1-) -> 4-hydroxy-2-oxoglutarate(2-) + L-glutamate  (cytoplasm)
   Genes: LEUM_RS01805 or LEUM_RS06720 or LEUM_RS04835 or LEUM_RS09220 or LEUM_RS06720 or LEUM_RS06600 or WP_049752815.1 or LEUM_RS08960 or LEUM_RS08960

16. gamma-glutamyl-gamma aminobutyric acid dehydrogenase, EC 1.2.1.-
   gamma-glutamyl-gamma-butyraldehyde + H2O + NADP+ <-> gamma-glutamyl-gamma aminobutyric acid + 2 H+ + NADPH  (cytoplasm)
   Genes: LEUM_RS09445 or LEUM_RS09445

17. Gamma-glutamyl-gamma aminobutyric acid dehydrogenase, NAD, EC 1.2.1.-
   gamma-glutamyl-gamma-butyraldehyde + H2O + NAD+ <-> gamma-glutamyl-gamma aminobutyric acid + 2 H+ + NADH  (cytoplasm)
   Genes: LEUM_RS09445 or LEUM_RS09445

18. methylthioadenosine nucleosidase, EC 3.2.2.16
   5-Methylthioadenosine + H2O -> 5-Methylthio-D-ribose + Adenine  (cytoplasm)
   Genes: LEUM_RS03445 and LEUM_RS03445

19. L-ProlineNADP+ 5-oxidoreductase, EC 1.5.1.2
   NADP+ + L-proline <-> 1-Pyrroline-5-carboxylate + 2 H+ + NADPH  (cytoplasm)
   Genes: proC or proC

20. L-ProlineNAD+ 5-Oxidoreductase, EC 1.5.1.2, 1.5.99.8
   NAD+ + L-proline -> 1-Pyrroline-5-carboxylate + 2 H+ + NADH  (cytoplasm)
   Genes: proC or proC

21. Spermidine:putrescine 4-aminobutyltransferase
   Putrescine + Spermidine <-> trimethylenediaminium + Homospermidine  (cytoplasm)
   Genes: LEUM_RS08790 or LEUM_RS08790 or LEUM_RS08765

22. Putrescine:putrescine 4-aminobutyltransferase (ammonia-forming)
   2 Putrescine <-> Homospermidine + Ammonium  (cytoplasm)
   Genes: LEUM_RS08790 or LEUM_RS08790

23. Succinylarginine dihydrolase, EC 2.6.1.69
   2 H2O + 2 H+ + N2-Succinyl-L-arginine -> CO2 + 2 Ammonium + N2-Succinyl-L-ornithine  (cytoplasm)
   Genes: LEUM_RS04000

24. Spermidine acetyltransferase, EC 2.3.1.57
   Acetyl-CoA + Spermidine -> N(1)-acetylspermidinium(2+) + CoA + H+  (cytoplasm)
   Genes: LEUM_RS02765 or LEUM_RS02765

25. Spermidine acetyltransferase (N8), EC 2.3.1.57, 2.6.1.29
   Acetyl-CoA + Spermidine -> CoA + H+ + N(8)-acetylspermidinium(2+)  (cytoplasm)
   Genes: LEUM_RS02765 or LEUM_RS02765

Subsystem: Arginine and proline metabolism